Target: Znf235
Organism: Rattus norvegicus (translated from human by orthology)
Evidence: text mining, prediction, high-throughput screens or automatic expansion of pathway diagrams; not curated as such by hand
Identifier: A0A8I6AJ74

Text-mined or predicted regulation:
Transcription factors without a cited paper, each regulates transcription of Znf235: Ets1, Foxa1, Gata2, Spi1 [PAZAR, DoRothEA confidence D]; Six5 [ENCODE-proximal]